Transferases: transferring one-carbon groups (EC 2.1) in the metabolic network rhea_MYCMM of Mycobacterium marinum (strain ATCC BAA-535 / M)

- methionyl-tRNA formyltransferase: N-formyl-L-methionyl-tRNA(fMet) + (6S)-5,6,7,8-tetrahydrofolate <=> L-methionyl-tRNA(fMet) + (6R)-10-formyltetrahydrofolate [generic compartment 1]. Genes: MMAR_2215. EC 2.1.2.9
- demethylmenaquinone methyltransferase: a menaquinol + S-adenosyl-L-homocysteine <=> a 2-demethylmenaquinol + S-adenosyl-L-methionine [generic compartment 1]. Genes: MMAR_0907. EC 2.1.1.163
- 23S rRNA (adenine(2503)-C(2))-methyltransferase: 2 oxidized [2Fe-2S]-[ferredoxin] + 2-methyladenosine(2503) in 23S rRNA + S-adenosyl-L-homocysteine + 5'-deoxyadenosine + L-methionine <=> 2 reduced [2Fe-2S]-[ferredoxin] + adenosine(2503) in 23S rRNA + 2 S-adenosyl-L-methionine [generic compartment 1]. Genes: MMAR_1830. EC 2.1.1.192
- 16S rRNA (cytosine(1402)-N(4))-methyltransferase: cytidine(1402) in 16S rRNA + S-adenosyl-L-methionine <=> N(4)-methylcytidine(1402) in 16S rRNA + S-adenosyl-L-homocysteine [generic compartment 1]. Genes: MMAR_3202. EC 2.1.1.199
- 23S rRNA (adenine(2503)-C(2))-methyltransferase: 2 oxidized [2Fe-2S]-[ferredoxin] + 2-methyladenosine(37) in tRNA + S-adenosyl-L-homocysteine + 5'-deoxyadenosine + L-methionine <=> 2 reduced [2Fe-2S]-[ferredoxin] + adenosine(37) in tRNA + 2 S-adenosyl-L-methionine [generic compartment 1]. Genes: MMAR_1830. EC 2.1.1.192
- 3-methyl-2-oxobutanoate hydroxymethyltransferase: (6S)-5,6,7,8-tetrahydrofolate + 2-dehydropantoate <=> (6R)-5,10-methylene-5,6,7,8-tetrahydrofolate + 3-methyl-2-oxobutanoate + H2O [generic compartment 1]. Genes: MMAR_3299. EC 2.1.2.11
- thymidylate synthase (FAD): (6S)-5,6,7,8-tetrahydrofolate + NADP(+) + dTMP <=> (6R)-5,10-methylene-5,6,7,8-tetrahydrofolate + NADPH + H(+) + dUMP [generic compartment 1]. Genes: MMAR_1961. EC 2.1.1.148
- phosphoribosylaminoimidazolecarboxamide formyltransferase: 5-amino-1-(5-phospho-beta-D-ribosyl)imidazole-4-carboxamide + (6R)-10-formyltetrahydrofolate <=> (6S)-5,6,7,8-tetrahydrofolate + 5-formamido-1-(5-phospho-D-ribosyl)imidazole-4-carboxamide [generic compartment 1]. Genes: MMAR_4542. EC 2.1.2.3
- trans-aconitate 2-methyltransferase: S-adenosyl-L-homocysteine + (E)-3-(methoxycarbonyl)pent-2-enedioate <=> S-adenosyl-L-methionine + trans-aconitate [generic compartment 1]. Genes: MMAR_0553. EC 2.1.1.144
- aspartate carbamoyltransferase: L-aspartate + carbamoyl phosphate <=> N-carbamoyl-L-aspartate + H(+) + phosphate [generic compartment 1]. Genes: MMAR_2195. EC 2.1.3.2
